Chloroalkane and chloroalkene degradation - Microbacterium invictum
KEGG pathway minv00625
Organism: Microbacterium invictum (Prokaryotes > Bacteria > Actinomycetota > Microbacterium)
Derived from the reference map by orthology, which does not show that the pathway is active here.
Class: Metabolism > Xenobiotics biodegradation and metabolism

## Reactions
* Formaldehyde => Formate. Formaldehyde + NAD+ + H2O <=> Formate + NADH + H+ (R00604, EC 1.2.1.46). Catalysed by glutathione-independent formaldehyde dehydrogenase: fdhA (T9R20_00140).
* Chloroacetaldehyde => Chloroacetic acid. Chloroacetaldehyde + NAD+ + H2O <=> Chloroacetic acid + NADH + H+ (R05286, EC 1.2.1.3). Catalysed by aldehyde dehydrogenase (NAD+): T9R20_11550.
* trans-3-Chloro-2-propene-1-ol => trans-3-Chloroallyl aldehyde. trans-3-Chloro-2-propene-1-ol + NAD+ <=> trans-3-Chloroallyl aldehyde + NADH + H+ (R05233, EC 1.1.1.1). Catalysed by alcohol dehydrogenase, propanol-preferring: T9R20_16750, T9R20_16935.
* trans-3-Chloroallyl aldehyde => trans-3-Chloroacrylic acid. trans-3-Chloroallyl aldehyde + H2O <=> trans-3-Chloroacrylic acid + 2 H+ (R05237, EC 1.2.1.3). Catalysed by aldehyde dehydrogenase (NAD+): T9R20_11550.
* cis-3-Chloro-2-propene-1-ol => cis-3-Chloroallyl aldehyde. cis-3-Chloro-2-propene-1-ol + NAD+ <=> cis-3-Chloroallyl aldehyde + NADH + H+ (R05234, EC 1.1.1.1). Catalysed by alcohol dehydrogenase, propanol-preferring: T9R20_16750, T9R20_16935.
* cis-3-Chloroallyl aldehyde => cis-3-Chloroacrylic acid. cis-3-Chloroallyl aldehyde + H2O <=> cis-3-Chloroacrylic acid + 2 H+ (R05238, EC 1.2.1.3). Catalysed by aldehyde dehydrogenase (NAD+): T9R20_11550.
